# Biosynthesis of various other secondary metabolites - Gordonia insulae
KEGG pathway gom00997
Organism: Gordonia insulae (Prokaryotes > Bacteria > Actinomycetota > Gordonia)
Genes are placed on KEGG's reference pathway by orthology. The organism may not use every step.
Class: Metabolism > Biosynthesis of other secondary metabolites

[Grixazone biosynthesis, aspartate 4-semialdehyde => grixazone B (module M00905, partly present)]
1. L-Aspartate 4-semialdehyde => 2-Amino-4,5-dihydroxy-6-oxo-7-(phosphooxy)heptanoate. 2-Amino-4,5-dihydroxy-6-oxo-7-(phosphooxy)heptanoate <=> Glycerone phosphate + L-Aspartate 4-semialdehyde (R10673, EC 4.1.2.56). Catalysed by 2-amino-4,5-dihydroxy-6-oxo-7-(phosphooxy)heptanoate synthase: griI (D7316_02313).
2. 2-Amino-4,5-dihydroxy-6-oxo-7-(phosphooxy)heptanoate => 3-Amino-4-hydroxybenzoate. 2-Amino-4,5-dihydroxy-6-oxo-7-(phosphooxy)heptanoate <=> 3-Amino-4-hydroxybenzoate + Orthophosphate + 2 H2O (R10469, EC 4.1.99.20). Catalysed by 3-amino-4-hydroxybenzoic acid synthase: griH (D7316_02314).
3. 3-Amino-4-hydroxybenzoate => Grixazone B. Reaction R10720. No gene is listed for this step.

[Further reactions]
Dimethylallyl diphosphate + Isopentenyl diphosphate <=> Diphosphate + Geranyl diphosphate (R01658, EC 2.5.1.1). Catalysed by geranylgeranyl diphosphate synthase, type I: D7316_00259, D7316_03178.
Geranyl diphosphate + Isopentenyl diphosphate <=> Diphosphate + trans,trans-Farnesyl diphosphate (R02003, EC 2.5.1.10). Catalysed by geranylgeranyl diphosphate synthase, type I: D7316_00259, D7316_03178.
trans,trans-Farnesyl diphosphate + Isopentenyl diphosphate <=> Diphosphate + Geranylgeranyl diphosphate (R02061, EC 2.5.1.29). Catalysed by geranylgeranyl diphosphate synthase, type I: D7316_00259, D7316_03178.
